CD276: predicted functional interactions
Reactome functional interaction network. Organism: Homo sapiens.

- CD276 has a predicted functional interaction (classifier score) with LGALS9 (0.89).